Organism: Escherichia coli K-12 sub MG1655, genome GCF_000005845.2 (Gammaproteobacteria); 7 of 7 orthologous groups of one pathway present.

- SsuD, Pyrimidine monooxygenase RutA (COG2141; EC 1.14.99.46): b0935 (NP_415455.1, 381 aa), b1012 (NP_415532.3, 382 aa), b3160 (NP_417629.1, 335 aa)
  (1) uracil + FMNH2 + NADH + O2 = (Z)-3-ureidoacrylate + FMN + NAD(+) + H2O + H(+). (2) thymine + FMNH2 + NADH + O2 = (Z)-2-methylureidoacrylate + FMN + NAD(+) + H2O + H(+)
- PncA, Ureidoacrylate amidohydrolase (COG1335; EC 3.5.1.110): b0897 (NP_415417.1, 208 aa), b1011 (NP_415531.2, 230 aa), b1768 (NP_416282.4, 213 aa), b1867 (NP_416381.2, 188 aa)
  (1) (Z)-3-ureidoacrylate + H2O + H(+) = (Z)-3-aminoacrylate + NH4(+) + CO2. (2) (Z)-2-methylureidoacrylate + H2O + H(+) = (Z)-2-methylaminoacrylate + NH4(+) + CO2
- RidA, Enamine deaminase RidA (COG0251; EC 3.5.99.10): b1010 (NP_415530.1, 128 aa), b1809 (NP_416323.4, 114 aa), b3113 (NP_417583.4, 129 aa), b4243 (NP_418664.2, 128 aa), b4248 (NP_418669.1, 131 aa)
  (1) 2-iminobutanoate + H2O = 2-oxobutanoate + NH4(+). (2) 2-iminopropanoate + H2O = pyruvate + NH4(+)
- NfnB, Malonic semialdehyde reductase (COG0778; EC 1.1.1.298): b0578 (NP_415110.1, 217 aa), b0851 (NP_415372.1, 240 aa), b1008 (NP_415528.1, 196 aa), b1765 (NP_416279.1, 183 aa)
  3-hydroxypropanoate + NADP(+) = 3-oxopropanoate + NADPH + H(+)
- YdfG, 3-hydroxy acid dehydrogenase (COG4221; 1.1.1.298;EC 1.1.1.381): b1539 (NP_416057.1, 248 aa)
  3-hydroxypropanoate + NADP(+) = 3-oxopropanoate + NADPH + H(+); L-allo-threonine + NADP(+) = aminoacetone + CO2 + NADPH
- RutF, NADH-flavin reductase (COG1853; EC 1.5.1.42): b1007 (NP_415527.4, 164 aa), b1462 (NP_415979.2, 189 aa)
  FMNH2 + NAD(+) = FMN + NADH + 2 H(+)
- UraA, Xanthine/uracil permease (COG2233): b0513 (NP_415046.4, 433 aa), b1006 (NP_415526.4, 442 aa), b2497 (NP_416992.1, 429 aa), b2882 (NP_417358.2, 466 aa), b2888 (NP_417364.2, 482 aa), b3654 (NP_418111.1, 463 aa)

Pathway or system: Pyrimidine degradation.
